# Fatty acid degradation - Mariniplasma anaerobium
KEGG pathway manr00071
Organism: Mariniplasma anaerobium (Prokaryotes > Bacteria > Mycoplasmatota > Mariniplasma)
The steps and any description are KEGG's general ones. This genome's genes are matched to them by orthology.
Class: Metabolism > Lipid metabolism

[Reactions]
Hexanoyl-CoA => trans-Hex-2-enoyl-CoA. Hexanoyl-CoA + FAD <=> trans-Hex-2-enoyl-CoA + FADH2 (R04751, EC 1.3.8.1). Catalysed by butyryl-CoA dehydrogenase: bcd2 (MPAN_009150).
3-Oxohexanoyl-CoA <=> Butanoyl-CoA + Acetyl-CoA. Acetyl-CoA + Butanoyl-CoA <=> CoA + 3-Oxohexanoyl-CoA (R01177, EC 2.3.1.9). Catalysed by acetyl-CoA C-acetyltransferase: MPAN_009120.
Butanoyl-CoA => Crotonoyl-CoA. Butanoyl-CoA + FAD <=> FADH2 + Crotonoyl-CoA (R01175, EC 1.3.8.1). Catalysed by butyryl-CoA dehydrogenase: bcd2.
Acetoacetyl-CoA <=> Acetyl-CoA. 2 Acetyl-CoA <=> CoA + Acetoacetyl-CoA (R00238, EC 2.3.1.9). Catalysed by acetyl-CoA C-acetyltransferase: MPAN_009120.

[Compounds on the reference map, across all species]
CoA; Acetyl-CoA; Aldehyde; Butanoyl-CoA; Palmitoyl-CoA; Fatty acid; Primary alcohol; Acyl-carrier protein; Hexadecanoic acid; Acetoacetyl-CoA; Reduced rubredoxin; Oxidized rubredoxin; Glutarate; Hexadecanal; Glutaryl-CoA; Long-chain fatty acid; 1-Hexadecanol; Crotonoyl-CoA; (S)-3-Hydroxybutanoyl-CoA; Alkane; Lauroyl-CoA; Octanoyl-CoA; Tetradecanoyl-CoA; L-Palmitoylcarnitine; 2-trans-Dodecenoyl-CoA; omega-Hydroxy fatty acid; (R)-3-Hydroxybutanoyl-CoA; alpha-Hydroxy fatty acid; (S)-3-Hydroxyhexadecanoyl-CoA; 3-Oxopalmitoyl-CoA; (S)-3-Hydroxytetradecanoyl-CoA; 3-Oxotetradecanoyl-CoA; (S)-3-Hydroxydodecanoyl-CoA; 3-Oxododecanoyl-CoA; (S)-Hydroxydecanoyl-CoA; 3-Oxodecanoyl-CoA; (S)-3-Hydroxyoctanoyl-CoA; 3-Oxooctanoyl-CoA; (S)-Hydroxyhexanoyl-CoA; 3-Oxohexanoyl-CoA; Hexanoyl-CoA; trans-Hex-2-enoyl-CoA; trans-Hexadec-2-enoyl-CoA; trans-Tetradec-2-enoyl-CoA; Decanoyl-CoA; trans-Dec-2-enoyl-CoA; trans-Oct-2-enoyl-CoA; trans,cis-Lauro-2,6-dienoyl-CoA; cis,cis-3,6-Dodecadienoyl-CoA; Long-chain acyl-[acyl-carrier protein]

[Related pathways]
Citrate cycle (TCA cycle); Fatty acid biosynthesis; Glycerolipid metabolism; Glyoxylate and dicarboxylate metabolism; Butanoate metabolism
